# Carbapenem biosynthesis - Comamonas flocculans
KEGG pathway cof00332
Organism: Comamonas flocculans (Prokaryotes > Bacteria > Betaproteobacteria > Comamonas)
The steps and any description are KEGG's general ones. This genome's genes are matched to them by orthology.
Class: Metabolism > Biosynthesis of other secondary metabolites

Carbapenems are broad-spectrum beta-lactam antibiotics, which are often considered as the antibiotics of last resort. A naturally occurring carbapenem, thienamycin, was first discovered in Streptomyces cattleya. This diagram shows how a simple carbapenem, carbapenem-3-carboxylate, is synthesized from malonyl-CoA and pyrroline-5-carboxylate. For structurally complex carbapenems, such as thienamycin, olivanic acid, epi-thienamycin and carbapenems of the OA-6129 group, uncertainty remains about the mechanism and timing for the inversion of the C-5 carbapenam bridgehead, the desaturation of the C-2/C-3 bond and the attachment of the C-2 and C-6 side chains.

Reactions:
* L-Glutamate => L-Glutamyl 5-phosphate. ATP + L-Glutamate <=> ADP + L-Glutamyl 5-phosphate (R00239, EC 2.7.2.11). Catalysed by glutamate 5-kinase: FOZ74_01000.
* L-Glutamyl 5-phosphate => L-Glutamate 5-semialdehyde. L-Glutamate 5-semialdehyde + Orthophosphate + NADP+ <=> L-Glutamyl 5-phosphate + NADPH + H+ (R03313, EC 1.2.1.41). Catalysed by glutamate-5-semialdehyde dehydrogenase: FOZ74_06435.
